Lipid metabolism > lipid degradation > fatty acid degradation
Beta vulgaris, MapMan bin assignment (PLAZA 5.0)

Identifier: 5.7.3
Parent bin: Lipid metabolism > lipid degradation
Child terms with annotated genes: Lipid metabolism > lipid degradation > fatty acid degradation > core beta-oxidation (7); Lipid metabolism > lipid degradation > fatty acid degradation > alternative beta-oxidation (2); Lipid metabolism > lipid degradation > fatty acid degradation > auxiliary degradation activities (5); Lipid metabolism > lipid degradation > fatty acid degradation > glyoxylate cycle (6)

Lipid metabolism > lipid degradation > fatty acid degradation > core beta-oxidation (7):
EL10Ac3g06630, EL10Ac5g12547, EL10Ac6g15077, EL10Ac7g17794, EL10Ac7g18093, EL10Ac8g18444, EL10Ac9g20848

Lipid metabolism > lipid degradation > fatty acid degradation > alternative beta-oxidation (2):
EL10Ac1g02028, EL10Ac3g06663

Lipid metabolism > lipid degradation > fatty acid degradation > auxiliary degradation activities (5):
EL10Ac2g03234, EL10Ac2g03416, EL10Ac3g05915, EL10Ac6g13564, EL10Ac6g14376

Lipid metabolism > lipid degradation > fatty acid degradation > glyoxylate cycle (6):
EL10Ac9g21023 EL10Ac3g05454 EL10Ac6g14954 EL10Ac8g18891 EL10Ac4g07801 EL10As4g23460
